Organism: Celeribacter persicus. Proteins placed by automatic annotation (unreviewed entries).

Sub-pathway: isocitrate from oxaloacetate
Step 1 of 2: citrate synthase (unknown stereospecificity) (EC 2.3.3.16); citrate (Si)-synthase (EC 2.3.3.1). Genes: C8N42_104122 (A0A2T5HSI2)
  oxaloacetate + acetyl-CoA + H2O = citrate + CoA + H(+) [RHEA:16845]
Step 1 of 2: citrate synthase (unknown stereospecificity) (EC 2.3.3.16); citrate (Si)-synthase (EC 2.3.3.1); 2-methylcitrate synthase (EC 2.3.3.5). Genes: C8N42_1398 (A0A2T5H0G0)
  oxaloacetate + acetyl-CoA + H2O = citrate + CoA + H(+) [RHEA:16845]
  propanoyl-CoA + oxaloacetate + H2O = (2S,3S)-2-methylcitrate + CoA + H(+) [RHEA:23780]
Step 2 of 2: aconitate hydratase (EC 4.2.1.3); 2-methylisocitrate dehydratase (EC 4.2.1.99). Genes: C8N42_104192 (A0A2T5HSH8)
  citrate = D-threo-isocitrate [RHEA:10336]
  (2S,3R)-3-hydroxybutane-1,2,3-tricarboxylate = 2-methyl-cis-aconitate + H2O [RHEA:17941]

Sub-pathway: succinate from succinyl-CoA (ligase route)
Step 1 of 1: succinate--CoA ligase (ADP-forming) (EC 6.2.1.5); succinate--CoA ligase (GDP-forming) (EC 6.2.1.4). Genes: sucD (C8N42_10945, A0A2T5HGN2)
  succinate + ATP + CoA = succinyl-CoA + ADP + phosphate [RHEA:17661]
  GTP + succinate + CoA = succinyl-CoA + GDP + phosphate [RHEA:22120]
Step 1 of 1: succinate--CoA ligase (ADP-forming) (EC 6.2.1.5); succinate--CoA ligase (GDP-forming) (EC 6.2.1.4); malate--CoA ligase (EC 6.2.1.9). Genes: sucC (C8N42_10946, A0A2T5HGM0)
  succinate + ATP + CoA = succinyl-CoA + ADP + phosphate [RHEA:17661]
  GTP + succinate + CoA = succinyl-CoA + GDP + phosphate [RHEA:22120]
  (S)-malate + ATP + CoA = (S)-malyl-CoA + ADP + phosphate [RHEA:26193]

Sub-pathway: fumarate from succinate (eukaryal route)
Step 1 of 1: succinate dehydrogenase (EC 1.3.5.1). Genes: C8N42_10956 (A0A2T5HGN7), C8N42_10958 (A0A2T5HGP0)
  a quinone + succinate = fumarate + a quinol [RHEA:40523]

Sub-pathway: (S)-malate from fumarate
Step 1 of 1: fumarate hydratase (EC 4.2.1.2). Genes: fumC (C8N42_102114, A0A2T5HUD6)
  (S)-malate = fumarate + H2O [RHEA:12460]

Not placed at a step:
Other members. Genes: C8N42_10955 (A0A2T5HGP3)

Pathway: tricarboxylic acid cycle (carbohydrate metabolism) in Celeribacter persicus.
